# Pseudomonas sp. S11A 273

Carbohydrate-active enzymes of this genome, by CAZy family (locus or protein name [GenBank protein]).
Taxonomy ID: 2866277
Lineage: cellular organisms; Bacteria; Pseudomonadati; Pseudomonadota; Gammaproteobacteria; Pseudomonadales; Pseudomonadaceae; Pseudomonas; unclassified Pseudomonas
Glycoside Hydrolases (GH) in 32 proteins; GlycosylTransferases (GT) in 40 proteins; Polysaccharide Lyases (PL) in 5 proteins; Carbohydrate Esterases (CE) in 2 proteins; Carbohydrate-Binding Modules (CBM) in 10 proteins

GH3
  K3F43_25430 (NagZ) [QYX50451.1]
  K3F43_00080 (NagZ) [QYX50250.1]
  K3F43_22335 (BglX) [QYX47382.1]
GH5
  K3F43_23460 [QYX47594.1]
GH13
  K3F43_02355 (TreS) [QYX48365.1]
  K3F43_02350 [QYX48364.1]
  K3F43_01390 [QYX48202.1]
GH17
  K3F43_23745 [QYX47645.1]
GH17+GT2
  K3F43_11635 [QYX50108.1]
GH19
  K3F43_07935 [QYX49421.1]
  K3F43_11325 [QYX50048.1]
  K3F43_10955 (fragment) [QYX49981.1]
GH23
  K3F43_12025 (MltF) [QYX50184.1]
  K3F43_00365 [QYX50253.1]
  K3F43_05485 [QYX48963.1]
  K3F43_25355 [QYX47935.1]
GH23+CBM50+CBM50
  K3F43_08795 [QYX49577.1]
GH50
  K3F43_22955 [QYX47502.1]
GH73
  K3F43_09910 (FlgJ) [QYX49787.1]
GH77
  K3F43_01395 (MalQ) [QYX48203.1]
GH102
  K3F43_15170 [QYX46041.1]
GH103
  K3F43_20315 [QYX47012.1]
  K3F43_20280 (MltB) [QYX47005.1]
GH186
  K3F43_15440 [QYX46093.1]
GHnc
  K3F43_21215 [QYX47170.1]
  K3F43_24645 (MltG) [QYX47812.1]
  K3F43_20285 [QYX47006.1]
GT2
  K3F43_02965 [QYX48482.1]
  K3F43_15435 (MdoH) [QYX46092.1]
  K3F43_21520 (Alg8) [QYX47227.1]
  K3F43_02960 [QYX48481.1]
  K3F43_01300 [QYX48189.1]
  K3F43_09890 [QYX49783.1]
  K3F43_09870 [QYX49779.1]
GT2+GT2+GT4
  K3F43_09895 [QYX49784.1]
GT4
  K3F43_14995 [QYX46007.1]
  K3F43_25315 [QYX47927.1]
  K3F43_02975 [QYX48484.1]
  K3F43_19080 [QYX46783.1]
  K3F43_15020 [QYX46012.1]
  K3F43_13245 [QYX45674.1]
  K3F43_22150 [QYX47347.1]
GT5
  K3F43_01405 (GlgA) [QYX48204.1]
GT9
  K3F43_19075 (WaaC) [QYX46782.1]
  K3F43_19070 (WaaF) [QYX46781.1]
GT19
  K3F43_11515 (LpxB) [QYX50084.1]
GT28
  K3F43_21795 (MurG) [QYX47276.1]
GT30
  K3F43_14950 (WaaA) [QYX45998.1]
GT35
  K3F43_15540 [QYX46113.1]
GT51
  K3F43_15875 (MtgA) [QYX46177.1]
  K3F43_20875 (MrcB) [QYX47114.1]
  K3F43_15760 [QYX46155.1]
  K3F43_14290 (PbpC) [QYX45871.1]
GT73
  K3F43_19295 [QYX46823.1]
GT84+GH189+GH94
  K3F43_07430 [QYX49329.1]
GT104
  K3F43_24345 (EarP) [QYX47759.1]
GT119
  K3F43_21790 (FtsW) [QYX50426.1]
  K3F43_20275 (RodA) [QYX50408.1]
GT121
  K3F43_02970 [QYX48483.1]
  K3F43_24015 [QYX47696.1]
GTnc
  K3F43_15005 [QYX46009.1]
  K3F43_06620 [QYX49179.1]
  K3F43_04105 [QYX48699.1]
  K3F43_15000 [QYX46008.1]
  K3F43_02810 (NrfB) [QYX48451.1]
PL5
  K3F43_01260 [QYX48181.1]
  K3F43_21490 [QYX47222.1]
PL7
  K3F43_05180 [QYX48906.1]
  K3F43_01985 (fragment) [QYX48298.1]
  K3F43_07790 [QYX49394.1]
CE4
  K3F43_09415 (PuuE) [QYX49691.1]
CE11
  K3F43_21825 (LpxC) [QYX47282.1]
CBM48+GH13
  K3F43_01400 (TreZ) [QYX50265.1]
  K3F43_01380 (GlgX) [QYX48200.1]
  K3F43_02360 (GlgB) [QYX48366.1]
CBM50
  K3F43_11430 [QYX50353.1]
  K3F43_02380 [QYX48370.1]
  K3F43_11070 [QYX50002.1]
  K3F43_18555 (LysM) [QYX46683.1]
  K3F43_14810 [QYX45970.1]
  K3F43_16630 [QYX46316.1]